Organism: Erigeron canadensis
Source: MapMan bin assignment (PLAZA 5.0)

Genes assigned to this bin (2):
- ECA246G3661
- ECA248G0759

MapMan bin: Cellular respiration > oxidative phosphorylation > cytochrome c oxidase complex > accessory assembly components > membrane insertase component COX18/Oxa1
Identifier: 2.4.5.2.6
Parent bin: Cellular respiration > oxidative phosphorylation > cytochrome c oxidase complex > accessory assembly components
